Organism: Lichtheimia corymbifera JMRC:FSU:9682. Proteins placed by automatic annotation (unreviewed entries).

Sub-pathway: L-alanine and anthranilate from L-kynurenine
Step 1 of 1: kynureninase (EC 3.7.1.3). Genes: BNA5 (LCOR_10469.1, A0A068SCU5)
  L-kynurenine + H2O = anthranilate + L-alanine + H(+) [RHEA:16813]
  3-hydroxy-L-kynurenine + H2O = 3-hydroxyanthranilate + L-alanine + H(+) [RHEA:25143]

Pathway: L-kynurenine degradation (amino-acid degradation) in Lichtheimia corymbifera JMRC:FSU:9682.
